Organism: Paraburkholderia polaris. Proteins placed by automatic annotation (unreviewed entries).

Member: lipid IVA 3-deoxy-D-manno-octulosonic acid transferase (EC 2.4.99.12). Genes: HHL24_30175 (A0A848IKD4)
  lipid IVA (E. coli) + CMP-3-deoxy-beta-D-manno-octulosonate = alpha-Kdo-(2->6)-lipid IVA (E. coli) + CMP + H(+) [RHEA:28066]

Pathway: LPS core biosynthesis (bacterial outer membrane biogenesis) in Paraburkholderia polaris.
